Lipoprotein biosynthesis (diacylglyceryl transfer) in Gallionella capsiferriformans ES-2

Class: Protein modification. Proteins placed by automatic annotation (unreviewed entries).

Member: phosphatidylglycerol--prolipoprotein diacylglyceryl transferase (EC 2.5.1.145). Genes: lgt (Galf_0295, D9SJ64)
  L-cysteinyl-[prolipoprotein] + a 1,2-diacyl-sn-glycero-3-phospho-(1'-sn-glycerol) = an S-1,2-diacyl-sn-glyceryl-L-cysteinyl-[prolipoprotein] + sn-glycerol 1-phosphate + H(+) [RHEA:56712]
